A KEGG organism pathway
Organism: Natranaeroarchaeum sulfidigenes (Prokaryotes > Archaea > Methanobacteriota > Natranaeroarchaeum)
Derived from the reference map by orthology, which does not show that the pathway is active here.

Genes
* pelA (AArcS_0815): Release factor eRF1 [K06965]
* eRF12 (AArcS_3019): Peptide chain release factor eRF1 [K03265]

The pathway described above: mRNA surveillance pathway - Natranaeroarchaeum sulfidigenes
KEGG pathway hara03015
Class: Genetic Information Processing > Translation

The mRNA surveillance pathway is a quality control mechanism that detects and degrades abnormal mRNAs. These pathways include nonsense-mediated mRNA decay (NMD), nonstop mRNA decay (NSD), and no-go decay (NGD). NMD is a mechanism that eliminates mRNAs containing premature translation-termination codons (PTCs). In vertebrates, PTCs trigger efficient NMD when located upstream of an exon junction complex (EJC). Upf3, together with Upf1 and Upf2, may signal the presence of the PTC to the 5'end of the transcript, resulting in decapping and rapid exonucleolytic digestion of the mRNA. In the NSD pathway, which targets mRNAs lacking termination codons, the ribosome is believed to translate through the 3' untranslated region and stall at the end of the poly(A) tail. NSD involves an eRF3-like protein, Ski7p, which is hypothesized to bind the empty A site of the ribosome and recruit the exosome to degrade the mRNA from the 3' end. NGD targets mRNAs with stalls in translation elongation for endonucleolytic cleavage in a process involving the Dom34 and Hbs1 proteins.

Related pathways
* Nucleocytoplasmic transport; RNA degradation
